Organism: Oryza brachyantha
Source: MapMan bin assignment (PLAZA 5.0)

Component eIF4E (1):
LOC107303964

Component eIF4G (1):
LOC102721463

MapMan bin: Protein biosynthesis > translation initiation > mRNA loading > eIF4F mRNA unwinding complex
Identifier: 17.4.2.3
Parent bin: Protein biosynthesis > translation initiation > mRNA loading
Child terms with annotated genes: Protein biosynthesis > translation initiation > mRNA loading > eIF4F mRNA unwinding complex > component eIF4E (1); Protein biosynthesis > translation initiation > mRNA loading > eIF4F mRNA unwinding complex > component eIF4G (1)
